Organism: Mycobacterium tuberculosis H37Ra. Proteins placed by automatic annotation (unreviewed entries).

Sub-pathway: chorismate from D-erythrose 4-phosphate and phosphoenolpyruvate
Step 1 of 7: 3-deoxy-7-phosphoheptulonate synthase (EC 2.5.1.54). Genes: aroG (MRA_2193, A5U4K5)
  D-erythrose 4-phosphate + phosphoenolpyruvate + H2O = 7-phospho-2-dehydro-3-deoxy-D-arabino-heptonate + phosphate [RHEA:14717]
Step 2 of 7: 3-dehydroquinate synthase (EC 4.2.3.4). Genes: aroB (MRA_2566, A5U5N7)
  7-phospho-2-dehydro-3-deoxy-D-arabino-heptonate = 3-dehydroquinate + phosphate [RHEA:21968]

Pathway: chorismate biosynthesis (metabolic intermediate biosynthesis) in Mycobacterium tuberculosis H37Ra.
